Polycomb repressive complex - Nematostella vectensis (starlet sea anemone)
KEGG pathway nve03083
Organism: Nematostella vectensis (starlet sea anemone) (Eukaryotes > Animals > other Eumetazoa > Cnidarians)
The steps and any description are KEGG's general ones. This genome's genes are matched to them by orthology.
Class: Genetic Information Processing > Chromosome

Genes
* 5501069: histone-lysine N-methyltransferase EZH2 isoform X1 [K11430; EC 2.1.1.356]
* 5513870: polycomb protein eed [K11462]
* 5514532: polycomb protein Suz12 [K11463]
* 5513843: histone-binding protein RBBP7 [K10752]
* 5512947: zinc finger protein aebp2 [K17452]
* 5518590: uncharacterized protein LOC5518590 [K11478]
* 5503931: ubiquitin carboxyl-terminal hydrolase calypso isoform X1 [K08588; EC 3.4.19.12]
* 5516590: putative Polycomb group protein ASXL2 [K11471]
* 5519150: UDP-N-acetylglucosamine--peptide N-acetylglucosaminyltransferase 110 kDa subunit isoform X1 [K09667; EC 2.4.1.255]
* 5521955: host cell factor 2 [K14966]
* 5525069: transcriptional repressor protein YY1 isoform X1 [K09201]
* 5508444: forkhead box protein K1 [K09404]
* 5522148: E3 ubiquitin-protein ligase RING2 [K10695; EC 2.3.2.27]
* 5508486: polycomb complex protein BMI-1-A [K11459]
* 5515550: polycomb complex protein BMI-1 isoform X2 [K11459]
* 5515596: polycomb group RING finger protein 2 [K11459]
* 5520657: polycomb group protein Pc [K11451]
* 5511977: polycomb group protein Pc [K11455]
* 5512854: sex comb on midleg-like protein 2 [K11461]
* 5515607: ubiquitin-conjugating enzyme E2-17 kDa isoform X1 [K06689; EC 2.3.2.23]
* [EC:2.3.2.23]
* 5505120: ubiquitin carboxyl-terminal hydrolase 16 isoform X1 [K11844; EC 3.4.19.12]
* 5511157: YY1-associated factor 2 [K11468]
* 5508588: polycomb group RING finger protein 1 isoform X1 [K11487]
* 5512876: lysine-specific demethylase 2B isoform X4 [K10276; EC 1.14.11.27]
* 5505435: uncharacterized protein LOC5505435 isoform X1 [K23215]
* 5514721: S-phase kinase-associated protein 1 [K03094]
* 5506093: ubiquitin carboxyl-terminal hydrolase 7 [K11838; EC 3.4.19.12]
* 5508592: polycomb group RING finger protein 3 [K11488]
* 5508596: polycomb group RING finger protein 5-B [K11489]
* 5508802: casein kinase II subunit beta [K03115]
* 5512344: casein kinase II subunit beta [K03115]
* 116614421: autism susceptibility gene 2 protein homolog isoform X1 [K23214]
* 5517004: DDB1- and CUL4-associated factor 7 isoform X1 [K11805]
* 5509696: testis-expressed protein 10 [K14827]
* 5512485: histone acetyltransferase p300 isoform X1 [K04498; EC 2.3.1.48]
* 116613109: uncharacterized protein LOC116613109 [K09390]
* 116613120: uncharacterized protein LOC116613120 [K09390]
* 5510945: lethal(3)malignant brain tumor-like protein 3 [K24387]
* 5510946: lethal(3)malignant brain tumor-like protein 1 [K24387]
* 5499070: WD repeat-containing protein 26 [K14963]
* 5504507: WD repeat-containing protein 5 [K14963]
* 5522239: probable histone deacetylase 1-B isoform X1 [K06067; EC 3.5.1.98]
